Acarbose and validamycin biosynthesis - Capnocytophaga endodontalis
KEGG pathway capn00525
Organism: Capnocytophaga endodontalis (Prokaryotes > Bacteria > Bacteroidota > Capnocytophaga)
Genes are placed on KEGG's reference pathway by orthology. The organism may not use every step.
Only part of this genome's gene assignments is listed here.
Class: Metabolism > Biosynthesis of other secondary metabolites

[Reactions]
* D-Glucose 1-phosphate => dTDP-glucose. dTTP + D-Glucose 1-phosphate <=> Diphosphate + dTDP-glucose (R02328, EC 2.7.7.24). Catalysed by glucose-1-phosphate thymidylyltransferase: rfbA (CBG49_07795).
* dTDP-glucose => dTDP-4-oxo-6-deoxy-D-glucose. dTDP-glucose <=> dTDP-4-oxo-6-deoxy-D-glucose + H2O (R06513, EC 4.2.1.46). Catalysed by dTDP-glucose 4,6-dehydratase: rfbB (CBG49_06905).
